Organism: Chlorocebus sabaeus
Source: Rat Genome Database Pathway Ontology annotations
Evidence codes: ISO sequence orthology

Genes annotated directly: ISO from SMPDB (14):
ACAA2, ACADL, ACADM, ACADS, ACADSB, ACADVL, ACAT1, ACSL1, CPT1A, CPT2, ECHS1, GCDH, HADHA, HADHB

Pathway: ethylmalonic encephalopathy pathway
An autosomal recessive metabolic disorder affecting the brain and peripheral vessels and manifested in infancy. Genetic studies identify defects in the ETHE1 gene, a mitochondrial resident gene product, thus pointing to implications in many aspects of mitochondrial metabolism and homeostasis.
Identifier: PW:0002206
Synonyms: ethylmalonic encephalopathy disease pathway
Parent terms: is a inborn error of brain metabolic pathway
